# Glutathione metabolism - Melitaea cinxia (Glanville fritillary)
KEGG pathway mcix00480
Organism: Melitaea cinxia (Glanville fritillary) (Eukaryotes > Animals > Insects > Lepidoptera)
The steps and any description are KEGG's general ones. This genome's genes are matched to them by orthology.
Class: Metabolism > Metabolism of other amino acids

[Glutathione biosynthesis, glutamate => glutathione (module M00118, complete in this genome)]
(1) L-Glutamate => gamma-L-Glutamyl-L-cysteine. ATP + L-Glutamate + L-Cysteine <=> ADP + Orthophosphate + gamma-L-Glutamyl-L-cysteine (R00894, EC 6.3.2.2). Catalysed by glutamate---cysteine ligase catalytic subunit: Gclc (123664142); glutamate---cysteine ligase regulatory subunit: Gclm (123665553).
(2) gamma-L-Glutamyl-L-cysteine => Glutathione. ATP + gamma-L-Glutamyl-L-cysteine + Glycine <=> ADP + Orthophosphate + Glutathione (R00497, EC 6.3.2.3). Catalysed by glutathione synthase: 123665634.

[Further reactions]
  gamma-L-Glutamyl-L-cysteine => L-Cysteine + 5-Oxoproline. gamma-L-Glutamyl-L-cysteine <=> 5-Oxoproline + L-Cysteine (R02743, EC 4.3.2.9). Catalysed by gamma-glutamylcyclotransferase: 123657413, 123657424, 123670004.
  5-Oxoproline => L-Glutamate. ATP + 5-Oxoproline + 2 H2O <=> ADP + Orthophosphate + L-Glutamate (R00251, EC 3.5.2.9). Catalysed by 5-oxoprolinase (ATP-hydrolysing): 123665655.
  Glutathione => Glutathione disulfide. Hydrogen peroxide + 2 Glutathione <=> Glutathione disulfide + 2 H2O (R00274, EC 1.11.1.9). Catalysed by glutathione peroxidase: Gtpx (123658177).
  Glutathione => Cys-Gly + L-Glutamate. Glutathione + H2O <=> Cys-Gly + L-Glutamate (R00494, EC 3.4.19.13). Catalysed by gamma-glutamyltranspeptidase / glutathione hydrolase: 123655095; gamma-glutamyltranspeptidase / glutathione hydrolase / leukotriene-C4 hydrolase: 123656389, 123656466.
  Cys-Gly => Glycine + L-Cysteine. Cys-Gly + H2O <=> L-Cysteine + Glycine (R00899, EC 3.4.11.1, 3.4.11.2). Catalysed by leucyl aminopeptidase: 123658607, Dip-B (123666159); aminopeptidase N: superdeath (123654905), Apn2 (123655030), 123655033, 123665276; cytosol aminopeptidase: S-Lap (123668648).
  Glutathione + L-Amino acid => (5-L-Glutamyl)-L-amino acid + Cys-Gly. Glutathione + L-Amino acid <=> Cys-Gly + (5-L-Glutamyl)-L-amino acid (R01262, EC 2.3.2.2). Catalysed by gamma-glutamyltranspeptidase / glutathione hydrolase: 123655095; gamma-glutamyltranspeptidase / glutathione hydrolase / leukotriene-C4 hydrolase: 123656389, 123656466.
  (5-L-Glutamyl)-L-amino acid <=> 5-Oxoproline + L-Amino acid (R03749, EC 4.3.2.9). Catalysed by gamma-glutamylcyclotransferase: 123657413, 123657424, 123670004.
  Glutathione => Glutathione disulfide. Insulin + 2 Glutathione <=> Reduced insulin + Glutathione disulfide (R02824, EC 1.8.4.2). Catalysed by protein-disulfide reductase (glutathione): 123663921.
  RX + Glutathione => R-S-Glutathione. RX + Glutathione <=> Halide + R-S-Glutathione (R03522, EC 2.5.1.18). Catalysed by glutathione S-transferase: GSTe3 (123654737), GSTt1 (123656420), gfzf (123657541), GSTd2 (123658093), GSTd1 (123658104), 123658658, GSTe6 (123659185), GSTo2 (123659506), GSTo1 (123659928), 123660190, 123661692, 123661945, 123664643, GSTo3 (123666863); prostaglandin-H2 D-isomerase / glutathione transferase: 123657765, 123660271, 123660277, 123660411, 123660688, 123660689, 123660690.
  R-S-Glutathione => R-S-Cysteinylglycine + L-Glutamate. R-S-Glutathione + H2O <=> R-S-Cysteinylglycine + L-Glutamate (R03916, EC 2.3.2.2). Catalysed by gamma-glutamyltranspeptidase / glutathione hydrolase: 123655095; gamma-glutamyltranspeptidase / glutathione hydrolase / leukotriene-C4 hydrolase: 123656389, 123656466.
  R-S-Cysteinylglycine => S-Substituted L-cysteine + Glycine. R-S-Cysteinylglycine + H2O <=> S-Substituted L-cysteine + Glycine (R04951, EC 3.4.11.1, 3.4.11.2). Catalysed by leucyl aminopeptidase: 123658607, Dip-B; aminopeptidase N: superdeath, Apn2, 123655033, 123665276; cytosol aminopeptidase: S-Lap.
  Glutathione => Glutathione disulfide. Protein dithiol + Glutathione disulfide <=> Protein disulfide + 2 Glutathione (R03915, EC 1.8.4.2). Catalysed by protein-disulfide reductase (glutathione): 123663921.
  Glutathione <=> Cys-Gly + 5-Oxoproline (R11861, EC 4.3.2.7). Catalysed by glutathione-specific gamma-glutamylcyclotransferase: 123663863, 123663915.
  Glutathione => Glutathione disulfide. 2 Glutathione + ROOH <=> Glutathione disulfide + H2O + ROH (R12578, EC 1.11.1.27). Catalysed by peroxiredoxin 6: Prx6a (123668379).
  Spermidine => Spermine. S-Adenosylmethioninamine + Spermidine <=> 5'-Methylthioadenosine + Spermine (R02869, EC 2.5.1.22). Catalysed by spermine synthase: Sms (123654176).
  Tryparedoxin => Tryparedoxin disulfide. 2'-Deoxyribonucleoside diphosphate + Tryparedoxin disulfide + H2O <=> Ribonucleoside diphosphate + Tryparedoxin (R08363, EC 1.17.4.1). Catalysed by ribonucleoside-diphosphate reductase subunit M1: RnrL (123655650); ribonucleoside-diphosphate reductase subunit M2: RnrS (123665815).
  Trypanothione => Trypanothione disulfide. 2'-Deoxyribonucleoside diphosphate + Trypanothione disulfide + H2O <=> Ribonucleoside diphosphate + Trypanothione (R08364, EC 1.17.4.1). Catalysed by ribonucleoside-diphosphate reductase subunit M1: RnrL; ribonucleoside-diphosphate reductase subunit M2: RnrS.
  NADP+ => NADPH. Isocitrate + NADP+ <=> 2-Oxoglutarate + CO2 + NADPH + H+ (R00267, EC 1.1.1.42). Catalysed by isocitrate dehydrogenase: Idh (123653618), 123659356.
  NADP+ => NADPH. 6-Phospho-D-gluconate + NADP+ <=> D-Ribulose 5-phosphate + CO2 + NADPH + H+ (R01528, EC 1.1.1.44). Catalysed by 6-phosphogluconate dehydrogenase: Pgd (123669043).
  NADP+ => NADPH. beta-D-Glucose 6-phosphate + NADP+ <=> D-Glucono-1,5-lactone 6-phosphate + NADPH + H+ (R02736, EC 1.1.1.363, 1.1.1.49). Catalysed by glucose-6-phosphate 1-dehydrogenase: Zw (123669358).
  L-Ornithine => Putrescine. L-Ornithine <=> Putrescine + CO2 (R00670, EC 4.1.1.17). Catalysed by ornithine decarboxylase: 123665425, 123670187, 123670514.
  Putrescine => Spermidine. S-Adenosylmethioninamine + Putrescine <=> 5'-Methylthioadenosine + Spermidine (R01920, EC 2.5.1.16). Catalysed by spermidine synthase: SpdS (123655920).
  Cadaverine => Aminopropylcadaverine. S-Adenosylmethioninamine + Cadaverine <=> 5'-Methylthioadenosine + Aminopropylcadaverine (R08359, EC 2.5.1.16). Catalysed by spermidine synthase: SpdS.

[Modules complete in this genome]
  Glutathione biosynthesis, glutamate => glutathione (M00118)
